Organism: Salvia bowleyana
Source: MapMan bin assignment (PLAZA 5.0)

Genes assigned to this bin (2):
- SalBow1G0657
- SalBow1G3467

MapMan bin: Chromatin organisation > histone chaperone activities > histone chaperone (NASP)
Identifier: 12.2.5
Parent bin: Chromatin organisation > histone chaperone activities
